Fatty acid oxidation in Delphinapterus leucas (part 2 of 3)
Subsystem of 9749 (GEMsforTrophicLevels), a genome-scale metabolic model of Delphinapterus leucas. It holds 519 reactions and 65 genes.

188. Fatty Acid Beta Oxidation (C10->C8), Mitochondrial (FAOXC10C8m)
   CoA + decanoyl-CoA + FAD + H2O + NAD+ -> acetyl-CoA + FADH2 + H+ + NADH + octanoyl-CoA  (mitochondria)
   Genes: ACAA2 and ECHS1 and HADH and ACADM
   Evidence: PMID 20195903, 20490924

189. Fatty Acid Beta Oxidation (C12->Ohc12), Mitochondrial (FAOXC12C12OHm)
   FAD + H2O + lauroyl-CoA -> (S)-3-hydroxydodecanoyl-CoA + FADH2  (mitochondria)
   Genes: ECHS1 and ACADM
   Evidence: PMID 1730577

190. Transport of (S)-3-Hydroxydodecanoyl Coenzyme A from Mitochondria into the Cytosol (HDDACBP)
   (S)-3-hydroxydodecanoyl-CoA [mitochondria] <-> (S)-3-hydroxydodecanoyl-CoA [cytosol]
   Genes: DBI
   Evidence: PMID 20511713, 11859412, 16908521, 8001684

191. Fatty Acid Beta Oxidation (C14->C14Oh), Mitochondrial (FAOXC14C14OHm)
   FAD + H2O + myristoyl-CoA -> (S)-3-hydroxytetradecanoyl-CoA + FADH2  (mitochondria)
   Genes: HADHA and ACADVL
   Evidence: PMID 11427448

192. Transport of (S)-3-Hydroxytetradecanoyl Coenzyme A from Mitochondria into the Cytosol (HTDCACBP)
   (S)-3-hydroxytetradecanoyl-CoA [mitochondria] <-> (S)-3-hydroxytetradecanoyl-CoA [cytosol]
   Genes: DBI
   Evidence: PMID 20511713, 11859412, 16908521, 8001684

193. Fatty Acid Beta Oxidation (C16->C16Oh), Mitochondrial (FAOXC16C16OHm)
   FAD + H2O + palmitoyl-CoA -> FADH2 + 3-Hydroxyhexadecanoyl Coenzyme A  (mitochondria)
   Genes: HADHA and ACADVL
   Evidence: PMID 9510849

194. Transport of 3-Hydroxyhexadecanoylcoa from Mitochondria into the Cytosol (HDECAACBP)
   3-Hydroxyhexadecanoyl Coenzyme A [mitochondria] <-> 3-Hydroxyhexadecanoyl Coenzyme A [cytosol]
   Genes: DBI
   Evidence: PMID 20511713, 11859412, 16908521, 8001684

195. Fatty Acid Beta Oxidation (C18->C18Oh), Mitochondrial (FAOXC18C18OHm)
   FAD + H2O + stearoyl-CoA -> FADH2 + (S)-3-Hydroxyoctadecanoyl Coenzyme A  (mitochondria)
   Genes: HADHA and ACADVL
   Evidence: PMID 11751554

196. Transport of (S)-3-Hydroxyoctadecanoyl Coenzyme A from Mitochondria into the Cytosol (HOCDACBP)
   (S)-3-Hydroxyoctadecanoyl Coenzyme A [mitochondria] <-> (S)-3-Hydroxyoctadecanoyl Coenzyme A [cytosol]
   Genes: DBI
   Evidence: PMID 20511713, 11859412, 16908521, 8001684

197. Beta Oxidation of Fatty Acid (FAOXC2031836m), EC 4.2.1.74
   CoA + dihomo-gamma-linolenoyl-CoA + FAD + H2O + NAD+ -> acetyl-CoA + FADH2 + gamma-linolenoyl-CoA + H+ + NADH  (mitochondria)
   Genes: ACADS or ACADM

198. Beta Oxidation of Fatty Acid (FAOXC183806m), EC 4.2.1.74
   5 CoA + gamma-linolenoyl-CoA + 5 H2O + 5 NAD+ + 2 O2 -> 5 acetyl-CoA + 5 H+ + 2 H2O2 + 5 NADH + octanoyl-CoA  (mitochondria)
   Genes: ACADS or ACADM

199. Fatty Acid Beta Oxidation (C18:3->C16:3), Mitochondrial (FAOXC183C163Gm)
   CoA + FAD + gamma-linolenoyl-CoA + H2O + NAD+ -> acetyl-CoA + FADH2 + H+ + NADH + 4,7,10-Hexadecatrienoyl Coenzyme A  (mitochondria)
   Genes: HADHB and HADHA and ACADVL
   Evidence: PMID 20195903, 20490924

200. Fatty Acid Beta Oxidation (C16:3->C16:4), Mitochondrial (FAOXC163C164Gm)
   FAD + 4,7,10-Hexadecatrienoyl Coenzyme A -> FADH2 + 2,4,7,10-Hexadecatetraenoyl Coenzyme A  (mitochondria)
   Genes: ACADVL

201. Fatty Acid Beta Oxidation (C16:4->C16:3), Mitochondrial (FAOXC164GC163m)
   H+ + NADPH + 2,4,7,10-Hexadecatetraenoyl Coenzyme A -> NADP+ + 3,7,10-Hexadecatrienoyl Coenzyme A  (mitochondria)
   Genes: DECR1
   Evidence: PMID 7818482

202. Isomerization (C16:3), Mitochondrial (FAOXC163Gm)
   3,7,10-Hexadecatrienoyl Coenzyme A -> 2,7,10-Hexadecatrienoyl Coenzyme A  (mitochondria)
   Genes: ECI1

203. Fatty Acid Beta Oxidation (C16:3->C14:2), Mitochondrial (FAOXC163GC142m)
   CoA + H2O + NAD+ + 2,7,10-Hexadecatrienoyl Coenzyme A -> acetyl-CoA + H+ + NADH + 5,8-Tetradecadienoyl Coenzyme A  (mitochondria)
   Genes: HADHB and HADHA
   Evidence: PMID 20195903, 20490924

204. Fatty Acid Beta Oxidation (C14:2->C12:2), Mitochondrial (FAOXC142C122m)
   CoA + FAD + H2O + NAD+ + 5,8-Tetradecadienoyl Coenzyme A -> acetyl-CoA + FADH2 + H+ + NADH + 3,6-Dodecadienoyl Coenzyme A  (mitochondria)
   Genes: HADHB and HADHA and ACADVL
   Evidence: PMID 20195903, 20490924

205. Isomerization (C12:2), Mitochondrial (FAOXC122m)
   3,6-Dodecadienoyl Coenzyme A -> 2,6-Dodecadienoyl Coenzyme A  (mitochondria)
   Genes: ECI1

206. Fatty Acid Beta Oxidation (C12:2->C10:1), Mitochondrial (FAOXC122C101m)
   CoA + H2O + NAD+ + 2,6-Dodecadienoyl Coenzyme A -> 4-cis-decenoyl-CoA + acetyl-CoA + H+ + NADH  (mitochondria)
   Genes: ACAA2 and ECHS1 and HADH
   Evidence: PMID 20195903, 20490924

207. Acyl Coenzyme A Oxidase (RE3626M), EC 1.3.3.6
   4-cis-decenoyl-CoA + O2 -> 2-trans-4-cis-decadienoyl-CoA + H2O2  (mitochondria)
   Genes: ACOX1
   Evidence: PMID 11356164, 7775433

208. Reduction (C10:2->C10:1), Mitochondrial (FAOXC102C101m)
   2-trans-4-cis-decadienoyl-CoA + H+ + NADPH -> NADP+ + trans-3-decenoyl-CoA  (mitochondria)
   Genes: DECR1
   Evidence: PMID 7818482

209. Beta Oxidation Fatty Acid (FAOXC204184m), EC 4.2.1.74
   (8Z,11Z,14Z,17Z)-eicosatetraenoyl-CoA + CoA + FAD + H2O + NAD+ -> (6Z,9Z,12Z,15Z)-octadecatetraenoyl-CoA + acetyl-CoA + FADH2 + H+ + NADH  (mitochondria)
   Genes: ACADS or ACADM

210. Beta Oxidation of Fatty Acid (FAOXC18480m), EC 4.2.1.74
   (6Z,9Z,12Z,15Z)-octadecatetraenoyl-CoA + 5 CoA + FAD + 5 H2O + 5 NAD+ -> 5 acetyl-CoA + FADH2 + 5 H+ + 5 NADH + octanoyl-CoA  (mitochondria)
   Genes: ACADS or ACADM

211. Fatty Acid Beta Oxidation (C18:4->C16:4), Mitochondrial (FAOXC184C164m)
   (6Z,9Z,12Z,15Z)-octadecatetraenoyl-CoA + CoA + FAD + H2O + NAD+ -> acetyl-CoA + FADH2 + H+ + NADH + 4,7,10,13-Hexadecatetraenoyl Coenzyme A  (mitochondria)
   Genes: HADHB and HADHA and ACADVL
   Evidence: PMID 20195903, 20490924

212. Fatty Acid Beta Oxidation (C16:4->C16:5), Mitochondrial (FAOXC164C165m)
   FAD + 4,7,10,13-Hexadecatetraenoyl Coenzyme A -> FADH2 + 2,4,7,10,13-Hexadecapentaenoyl Coenzyme A  (mitochondria)
   Genes: ACADVL

213. Fatty Acid Beta Oxidation (C16:5->C16:4), Mitochondrial (FAOXC165C164m)
   H+ + NADPH + 2,4,7,10,13-Hexadecapentaenoyl Coenzyme A -> NADP+ + 3,7,10,13-Hexadecatetraenoyl Coenzyme A  (mitochondria)
   Genes: DECR1
   Evidence: PMID 7818482

214. Isomerization (C16:4), Mitochondrial (FAOXC164m)
   3,7,10,13-Hexadecatetraenoyl Coenzyme A -> 2,7,10,13-Hexadecatetraenoyl Coenzyme A  (mitochondria)
   Genes: ECI1

215. Fatty Acid Beta Oxidation (C16:4->C14:3), Mitochondrial (FAOXC164C143m)
   CoA + H2O + NAD+ + 2,7,10,13-Hexadecatetraenoyl Coenzyme A -> acetyl-CoA + H+ + NADH + 5,8,11-Tetradecatrienoyl Coenzyme A  (mitochondria)
   Genes: HADHB and HADHA
   Evidence: PMID 20195903, 20490924

216. Beta Oxidation of Long Chain Fatty Acid (FAOXC2242046m), EC 4.2.1.74
   (7Z,10Z,13Z,16Z)-docosatetraenoyl-CoA + CoA + FAD + H2O + NAD+ -> acetyl-CoA + arachidonyl-CoA + FADH2 + H+ + NADH  (mitochondria)
   Genes: ACADS or ACADM

217. Beta Oxidation of Long Chain Fatty Acid (FAOXC204), EC 1.3.99.3
   arachidonyl-CoA + 9 CoA + 5 FAD + 9 H2O + 9 NAD+ -> 10 acetyl-CoA + 5 FADH2 + 9 H+ + 9 NADH  (mitochondria)
   Genes: ACADS or ACADM
   Evidence: PMID 2565344, 3035565

218. Acyl Coenzyme A Oxidase (RE2985M), EC 1.3.3.6
   arachidonyl-CoA + O2 -> 2-trans-cis,cis,cis,cis-4,8,11,14-eicosapentaenoyl-CoA + H2O2  (mitochondria)
   Genes: ACOX1
   Evidence: PMID 10407780, 7775433

219. Beta Oxidation of Long Chain Fatty Acid (FAOXC2252053m), EC 4.2.1.74
   (4Z,7Z,10Z,13Z,16Z)-docosapentaenoyl-CoA + CoA + H2O + NAD+ + O2 -> (5Z,8Z,11Z,14Z,17Z)-eicosapentaenoyl-CoA + acetyl-CoA + H+ + H2O2 + NADH  (mitochondria)
   Genes: ACADS or ACADM

220. Beta Oxidation of Fatty Acid (FAOXC2051843m), EC 4.2.1.74
   (5Z,8Z,11Z,14Z,17Z)-eicosapentaenoyl-CoA + CoA + H2O + NAD+ -> (6Z,9Z,12Z,15Z)-octadecatetraenoyl-CoA + acetyl-CoA + H+ + NADH  (mitochondria)
   Genes: ACADS or ACADM

221. Beta Oxidation of Long Chain Fatty Acid (FAOXC226205m), EC 4.2.1.74
   (4Z,7Z,10Z,13Z,16Z,19Z)-docosahexaenoyl-CoA + CoA + H2O + NAD+ -> (5Z,8Z,11Z,14Z,17Z)-eicosapentaenoyl-CoA + acetyl-CoA + H+ + NADH  (mitochondria)
   Genes: ACADS or ACADM
   Evidence: PMID 2565344, 3035565

222. Beta Oxidation of Long Chain Fatty Acid (FAOXC241181x), EC 4.2.1.74
   (15Z)-tetracosenoyl-CoA + 3 CoA + 3 H2O + 3 NAD+ + 3 O2 -> 3 acetyl-CoA + 3 H+ + 3 H2O2 + 3 NADH + oleoyl-CoA  (peroxisome)
   Genes: (ACOX1 and ACAA1 and HSD17B4) or (ACOX1 and EHHADH and ACAA1)

223. Beta Oxidation of Long Chain Fatty Acid (FAOXC2442246x), EC 4.2.1.74
   (9Z,12Z,15Z,18Z)-tetracosatetraenoyl-CoA + CoA + H2O + NAD+ + O2 -> acetyl-CoA + H+ + H2O2 + NADH + (7Z,10Z,13Z,16Z)-docosatetraenoyl-CoA  (peroxisome)
   Genes: (ACOX1 and ACAA1 and HSD17B4) or (ACOX1 and EHHADH and ACAA1)

224. Beta Oxidation of Long Chain Fatty Acid (FAOXC2452253x), EC 4.2.1.74
   (9Z,12Z,15Z,18Z,21Z)-tetracosapentaenoyl-CoA + CoA + H2O + NAD+ + O2 -> acetyl-CoA + H+ + H2O2 + NADH + (7Z,10Z,13Z,16Z,19Z)-docosapentaenoyl-CoA  (peroxisome)
   Genes: (ACOX1 and ACAA1 and HSD17B4) or (ACOX1 and EHHADH and ACAA1)

225. Beta Oxidation of Long Chain Fatty Acid (FAOXC2452256x), EC 4.2.1.74
   (6Z,9Z,12Z,15Z,18Z)-tetracosapentaenoyl-CoA + CoA + H2O + NAD+ + O2 -> (4Z,7Z,10Z,13Z,16Z)-docosapentaenoyl-CoA + acetyl-CoA + H+ + H2O2 + NADH  (peroxisome)
   Genes: (ACOX1 and ACAA1 and HSD17B4) or (ACOX1 and EHHADH and ACAA1)

226. Beta Oxidation of Long Chain Fatty Acid (FAOXC2252053x), EC 4.2.1.74
   (4Z,7Z,10Z,13Z,16Z)-docosapentaenoyl-CoA + CoA + H2O + NAD+ + O2 -> acetyl-CoA + H+ + H2O2 + NADH + (5Z,8Z,11Z,14Z,17Z)-eicosapentaenoyl-CoA  (peroxisome)
   Genes: (ACOX1 and ACAA1 and HSD17B4) or (ACOX1 and EHHADH and ACAA1)

227. Beta Oxidation of Long Chain Fatty Acid (FAOXC2051843x), EC 4.2.1.74
   CoA + H2O + NAD+ + (5Z,8Z,11Z,14Z,17Z)-eicosapentaenoyl-CoA -> acetyl-CoA + H+ + NADH + (6Z,9Z,12Z,15Z)-octadecatetraenoyl-CoA  (peroxisome)
   Genes: (ACOX1 and EHHADH and ACAA1) or (ACOX1 and ACAA1 and HSD17B4)

228. Beta Oxidation of Long Chain Fatty Acid (FAOXC18480x), EC 4.2.1.74
   5 CoA + 5 H2O + 5 NAD+ + O2 + (6Z,9Z,12Z,15Z)-octadecatetraenoyl-CoA -> 5 acetyl-CoA + 5 H+ + H2O2 + 5 NADH + octanoyl-CoA  (peroxisome)
   Genes: (ACOX1 and ACAA1 and HSD17B4) or (ACOX1 and EHHADH and ACAA1)

229. Fatty Acid Beta Oxidation (C18:4->C16:4), Peroxisomal (FAOXC184C164x)
   CoA + H2O + NAD+ + O2 + (6Z,9Z,12Z,15Z)-octadecatetraenoyl-CoA -> acetyl-CoA + H+ + H2O2 + NADH + 4,7,10,13-Hexadecatetraenoyl Coenzyme A  (peroxisome)
   Genes: ACOX1 and EHHADH and ACAA1 and HSD17B4
   Evidence: PMID 20558530

230. Fatty Acid Beta Oxidation (C16:4->C16:5), Peroxisomal (FAOXC164C165x)
   O2 + 4,7,10,13-Hexadecatetraenoyl Coenzyme A -> H2O2 + 2,4,7,10,13-Hexadecapentaenoyl Coenzyme A  (peroxisome)
   Genes: ACOX1
   Evidence: PMID 18536048, 17458872

231. Fatty Acid Beta Oxidation (C16:5->C16:4), Peroxisomal (FAOXC165C164x)
   H+ + NADPH + 2,4,7,10,13-Hexadecapentaenoyl Coenzyme A -> NADP+ + 3,7,10,13-Hexadecatetraenoyl Coenzyme A  (peroxisome)
   Genes: DECR2
   Evidence: PMID 11514237

232. Isomerization (C16:4), Peroxisomal (FAOXC164x)
   3,7,10,13-Hexadecatetraenoyl Coenzyme A -> 2,7,10,13-Hexadecatetraenoyl Coenzyme A  (peroxisome)
   Genes: ECI2 or EHHADH
   Evidence: PMID 2303409, 10419495

233. Fatty Acid Beta Oxidation (C16:4->C14:3), Peroxisomal (FAOXC164C143x)
   CoA + H2O + NAD+ + 2,7,10,13-Hexadecatetraenoyl Coenzyme A -> acetyl-CoA + H+ + NADH + 5,8,11-Tetradecatrienoyl Coenzyme A  (peroxisome)
   Genes: EHHADH and ACAA1 and HSD17B4
   Evidence: PMID 7876265, 20558530

234. Fatty Acid Beta Oxidation (C14:3->C12:3), Peroxisomal (FAOXC143C123x)
   CoA + H2O + NAD+ + O2 + 5,8,11-Tetradecatrienoyl Coenzyme A -> acetyl-CoA + H+ + H2O2 + NADH + 3,6,9-Dodecatrienoyl Coenzyme A  (peroxisome)
   Genes: ACOX1 and EHHADH and ACAA1 and HSD17B4
   Evidence: PMID 20558530

235. Isomerization (C12:3), Peroxisomal (FAOXC123x)
   3,6,9-Dodecatrienoyl Coenzyme A -> 2,6,9-Dodecatrienoyl Coenzyme A  (peroxisome)
   Genes: ECI2 or EHHADH
   Evidence: PMID 2303409, 10419495

236. Fatty Acid Beta Oxidation (C12:3->C10:2), Peroxisomal (FAOXC123C102x)
   CoA + H2O + NAD+ + 2,6,9-Dodecatrienoyl Coenzyme A -> acetyl-CoA + H+ + NADH + 4,7-Decadienoyl Coenzyme A  (peroxisome)
   Genes: EHHADH and ACAA1 and HSD17B4
   Evidence: PMID 20558530, 20064629

237. Fatty Acid Beta Oxidation (C10:2->C10:3), Peroxisomal (FAOXC102C103x)
   O2 + 4,7-Decadienoyl Coenzyme A -> H2O2 + 2,4,7-Decatrienoyl Coenzyme A  (peroxisome)
   Genes: ACOX1
   Evidence: PMID 18536048, 17458872

238. Fatty Acid Beta Oxidation (C10:3->C10:2), Peroxisomal (FAOXC103C102x)
   H+ + NADPH + 2,4,7-Decatrienoyl Coenzyme A -> NADP+ + 3,7-Decadienoyl Coenzyme A  (peroxisome)
   Genes: DECR2
   Evidence: PMID 11514237

239. Isomerization (C10:2), Peroxisomal (FAOXC102x)
   3,7-Decadienoyl Coenzyme A -> 2,7-Decadienoyl Coenzyme A  (peroxisome)
   Genes: ECI2 or EHHADH
   Evidence: PMID 2303409, 10419495

240. Fatty Acid Beta Oxidation (C10:2->C8:1), Peroxisomal (FAOXC102C81x)
   CoA + H2O + NAD+ + 2,7-Decadienoyl Coenzyme A -> acetyl-CoA + H+ + NADH + 5-Octenoyl Coenzyme A  (peroxisome)
   Genes: EHHADH and ACAA1 and HSD17B4
   Evidence: PMID 20558530

241. Fatty Acid Beta Oxidation (C8:1->C6:1), Peroxisomal (FAOXC81C61x)
   CoA + H2O + NAD+ + O2 + 5-Octenoyl Coenzyme A -> acetyl-CoA + H+ + H2O2 + NADH + 3-Hexenoyl Coenzyme A  (peroxisome)
   Genes: ACOX1 and EHHADH and ACAA1 and HSD17B4
   Evidence: PMID 20558530

242. Isomerization (C6:1), Peroxisomal (FAOXC61x)
   3-Hexenoyl Coenzyme A -> (2E)-hexenoyl-CoA  (peroxisome)
   Genes: ECI2 or EHHADH
   Evidence: PMID 2303409, 10419495

243. Fatty Acid Beta Oxidation (C6:1->C4:0), Peroxisomal (FAOXC61C4x)
   (2E)-hexenoyl-CoA + CoA + H2O + NAD+ -> acetyl-CoA + butyryl-CoA + H+ + NADH  (peroxisome)
   Genes: EHHADH and ACAA1 and HSD17B4
   Evidence: PMID 20064629

244. Fatty Acid Beta Oxidation (C22:5->C22:6), Peroxisomal (FAOXC225C226x)
   (4Z,7Z,10Z,13Z,16Z)-docosapentaenoyl-CoA + O2 -> H2O2 + 2,4,7,10,13,16-Docosahexenoyl Coenzyme A  (peroxisome)
   Genes: ACOX1
   Evidence: PMID 18536048, 17458872

245. Fatty Acid Beta Oxidation (C22:6->C22:5), Peroxisomal (FAOXC226C225x)
   H+ + NADPH + 2,4,7,10,13,16-Docosahexenoyl Coenzyme A -> NADP+ + 3,7,10,13,16-Docosapentenoyl Coenzyme A  (peroxisome)
   Genes: DECR2
   Evidence: PMID 11514237

246. Isomerization (C22:5), Peroxisomal (FAOXC225x)
   3,7,10,13,16-Docosapentenoyl Coenzyme A -> 2,7,10,13,16-Docosapentenoyl Coenzyme A  (peroxisome)
   Genes: ECI2 or EHHADH
   Evidence: PMID 2303409, 10419495

247. Fatty Acid Beta Oxidation (C22:5->C20:4), Peroxisomal (FAOXC225C204x)
   CoA + H2O + NAD+ + 2,7,10,13,16-Docosapentenoyl Coenzyme A -> acetyl-CoA + H+ + NADH + 5,8,11,14-Eicosatetraenoyl Coenzyme A  (peroxisome)
   Genes: EHHADH and ACAA1 and HSD17B4
   Evidence: PMID 20064629

248. Fatty Acid Beta Oxidation (C20:4->C20:5), Peroxisomal (FAOXC204C205x)
   O2 + 5,8,11,14-Eicosatetraenoyl Coenzyme A -> H2O2 + 2,5,8,11,14-Eicosapentaenoyl Coenzyme A  (peroxisome)
   Genes: ACOX1
   Evidence: PMID 18536048, 17458872

249. Fatty Acid Beta Oxidation (C20:5->C18:4), Peroxisomal (FAOXC205C184x)
   CoA + H2O + NAD+ + 2,5,8,11,14-Eicosapentaenoyl Coenzyme A -> acetyl-CoA + H+ + NADH + 3,6,9,12-Octadecatetraenoyl Coenzyme A  (peroxisome)
   Genes: EHHADH and ACAA1 and HSD17B4
   Evidence: PMID 20064629

250. Isomerization (C18:4), Peroxisomal (FAOXC184x)
   3,6,9,12-Octadecatetraenoyl Coenzyme A -> 2,6,9,12-Octadecatetraenoyl Coenzyme A  (peroxisome)
   Genes: ECI2 or EHHADH
   Evidence: PMID 2303409, 10419495

251. Fatty Acid Beta Oxidation (C18:4->C16:3), Peroxisomal (FAOXC184C163x)
   CoA + H2O + NAD+ + 2,6,9,12-Octadecatetraenoyl Coenzyme A -> acetyl-CoA + H+ + NADH + 4,7,10-Hexadecatrienoyl Coenzyme A  (peroxisome)
   Genes: EHHADH and ACAA1 and HSD17B4
   Evidence: PMID 20064629

252. Fatty Acid Beta Oxidation (C16:3->C16:4), Peroxisomal (FAOXC163C164x)
   O2 + 4,7,10-Hexadecatrienoyl Coenzyme A -> H2O2 + 2,4,7,10-Hexadecatetraenoyl Coenzyme A  (peroxisome)
   Genes: ACOX1
   Evidence: PMID 18536048, 17458872

253. Fatty Acid Beta Oxidation (C16:4->C16:3), Peroxisomal (FAOXC164C163x)
   H+ + NADPH + 2,4,7,10-Hexadecatetraenoyl Coenzyme A -> NADP+ + 3,7,10-Hexadecatrienoyl Coenzyme A  (peroxisome)
   Genes: DECR2
   Evidence: PMID 11514237

254. Isomerization (C16:3), Peroxisomal (FAOXC163x)
   3,7,10-Hexadecatrienoyl Coenzyme A -> 2,7,10-Hexadecatrienoyl Coenzyme A  (peroxisome)
   Genes: ECI2 or EHHADH
   Evidence: PMID 2303409, 10419495

255. Fatty Acid Beta Oxidation (C16:3->C14:2), Peroxisomal (FAOXC163C142x)
   CoA + H2O + NAD+ + 2,7,10-Hexadecatrienoyl Coenzyme A -> acetyl-CoA + H+ + NADH + 5,8-Tetradecadienoyl Coenzyme A  (peroxisome)
   Genes: EHHADH and ACAA1 and HSD17B4
   Evidence: PMID 20558530

256. Fatty Acid Beta Oxidation (C14:2->C12:2), Peroxisomal (FAOXC142C122x)
   CoA + H2O + NAD+ + O2 + 5,8-Tetradecadienoyl Coenzyme A -> acetyl-CoA + H+ + H2O2 + NADH + 3,6-Dodecadienoyl Coenzyme A  (peroxisome)
   Genes: ACOX1 and EHHADH and ACAA1 and HSD17B4
   Evidence: PMID 20558530

257. Isomerization (C12:2), Peroxisomal (FAOXC122x)
   3,6-Dodecadienoyl Coenzyme A -> 2,6-Dodecadienoyl Coenzyme A  (peroxisome)
   Genes: ECI2 or EHHADH
   Evidence: PMID 2303409, 10419495

258. Fatty Acid Beta Oxidation (C12:2->C10:1), Peroxisomal (FOAXC122C101x)
   CoA + H2O + NAD+ + 2,6-Dodecadienoyl Coenzyme A -> 4-cis-decenoyl-CoA + acetyl-CoA + H+ + NADH  (peroxisome)
   Genes: EHHADH and ACAA1 and HSD17B4
   Evidence: PMID 20558530

259. RE1519X, EC 1.3.99.13
   4-cis-decenoyl-CoA + FAD -> 2-trans-4-cis-decadienoyl-CoA + FADH2  (peroxisome)
   Genes: ACOX1 or ACOX3
   Evidence: PMID 10407780, 11356167, 8973539

260. Fatty Acid Beta Oxidation (C10:2->C10:1), Peroxisomal (FAOXC102C101x)
   2-trans-4-cis-decadienoyl-CoA + H+ + NADPH -> NADP+ + trans-3-decenoyl-CoA  (peroxisome)
   Genes: DECR2
   Evidence: PMID 11514237

261. Fatty Acid Beta Oxidation (C10:1->C10:2), Peroxisomal (FAOXC101C102x)
   4-cis-decenoyl-CoA + O2 -> 2-trans-4-cis-decadienoyl-CoA + H2O2  (peroxisome)
   Genes: ACOX1
   Evidence: PMID 18536048, 17458872

262. Beta Oxidation of Long Chain Fatty Acid (FAOXC246226x), EC 4.2.1.74
   (6Z,9Z,12Z,15Z,18Z,21Z)-tetracosahexaenoyl-CoA + CoA + H2O + NAD+ + O2 -> (4Z,7Z,10Z,13Z,16Z,19Z)-docosahexaenoyl-CoA + acetyl-CoA + H+ + H2O2 + NADH  (peroxisome)
   Genes: (ACOX1 and ACAA1 and HSD17B4) or (ACOX1 and EHHADH and ACAA1)

263. Beta Oxidation of Long Chain Fatty Acid (FAOXC226205x), EC 4.2.1.74
   (4Z,7Z,10Z,13Z,16Z,19Z)-docosahexaenoyl-CoA + CoA + H2O + NAD+ -> acetyl-CoA + H+ + NADH + (5Z,8Z,11Z,14Z,17Z)-eicosapentaenoyl-CoA  (peroxisome)
   Genes: (ACOX1 and ACAA1 and HSD17B4) or (ACOX1 and EHHADH and ACAA1)

264. Beta Oxidation of Long Chain Fatty Acid (FAOXC260240x), EC 4.2.1.74
   CoA + H2O + hexacosanoyl-CoA + NAD+ + O2 -> acetyl-CoA + H+ + H2O2 + NADH + tetracosanoyl-CoA  (peroxisome)
   Genes: (ACOX1 and ACAA1 and HSD17B4) or (ACOX1 and EHHADH and ACAA1)

265. Beta Oxidation of Long Chain Fatty Acid (FAOXC240200x), EC 4.2.1.74
   2 CoA + 2 H2O + 2 NAD+ + 2 O2 + tetracosanoyl-CoA -> 2 acetyl-CoA + eicosanoyl-CoA + 2 H+ + 2 H2O2 + 2 NADH  (peroxisome)
   Genes: (ACOX1 and ACAA1 and HSD17B4) or (ACOX1 and EHHADH and ACAA1)

266. Beta Oxidation of Long Chain Fatty Acid (FAOXC200180x), EC 4.2.1.74
   CoA + eicosanoyl-CoA + H2O + NAD+ + O2 -> acetyl-CoA + H+ + H2O2 + NADH + stearoyl-CoA  (peroxisome)
   Genes: (ACOX1 and ACAA1 and HSD17B4) or (ACOX1 and EHHADH and ACAA1)

267. Beta Oxidation of Long Chain Fatty Acid (FAOXC180x), EC 2.3.1.16
   CoA + H2O + NAD+ + O2 + stearoyl-CoA -> acetyl-CoA + H+ + H2O2 + NADH + palmitoyl-CoA  (peroxisome)
   Genes: (ACOX1 and ACAA1 and HSD17B4) or (ACOX1 and EHHADH and ACAA1)

268. Beta Oxidation of Long Chain Fatty Acid (FAOXC16080x), EC 4.2.1.74
   4 CoA + 4 H2O + 4 NAD+ + 4 O2 + palmitoyl-CoA -> 4 acetyl-CoA + 4 H+ + 4 H2O2 + 4 NADH + octanoyl-CoA  (peroxisome)
   Genes: (ACOX1 and ACAA1 and HSD17B4) or (ACOX1 and EHHADH and ACAA1)

269. Palmitoyl Coenzyme A:L-Carnitine O-Palmitoyltransferase (r0437), EC 2.3.1.21
   L-carnitine + palmitoyl-CoA <-> CoA + L-palmitoylcarnitine  (peroxisome)
   Genes: CPT1A and CPT2
   Evidence: PMID 1735445, 1988962, 2355017, 6361812, 7892212

270. Fatty Acid Beta Oxidation (C16->C14), Peroxisomal (FAOXC16C14x)
   CoA + H2O + NAD+ + O2 + palmitoyl-CoA -> acetyl-CoA + H+ + H2O2 + myristoyl-CoA + NADH  (peroxisome)
   Genes: ACOX1 and EHHADH and ACAA1 and HSD17B4
   Evidence: PMID 11411544, 7876265

271. Fatty Acid Beta Oxidation (C14->C12), Peroxisomal (FAOXC14C12x)
   CoA + H2O + myristoyl-CoA + NAD+ + O2 -> acetyl-CoA + H+ + H2O2 + lauroyl-CoA + NADH  (peroxisome)
   Genes: ACOX1 and EHHADH and ACAA1 and HSD17B4
   Evidence: PMID 11411544

272. Fatty Acid Beta Oxidation (C12->C10), Peroxisomal (FAOXC12C10x)
   CoA + H2O + lauroyl-CoA + NAD+ + O2 -> acetyl-CoA + decanoyl-CoA + H+ + H2O2 + NADH  (peroxisome)
   Genes: ACOX1 and EHHADH and ACAA1 and HSD17B4
   Evidence: PMID 11411544

273. Fatty Acid Beta Oxidation (C10->C8), Peroxisomal (FAOXC10C8x)
   CoA + decanoyl-CoA + H2O + NAD+ + O2 -> acetyl-CoA + H+ + H2O2 + NADH + octanoyl-CoA  (peroxisome)
   Genes: ACOX1 and EHHADH and ACAA1 and HSD17B4
   Evidence: PMID 11411544

274. Fatty Acid Beta Oxidation (C24->C22), Peroxisomal (FAOXC24C22x)
   CoA + H2O + NAD+ + O2 + tetracosanoyl-CoA -> acetyl-CoA + docosanoyl-CoA + H+ + H2O2 + NADH  (peroxisome)
   Genes: ACOX1 and EHHADH and ACAA1 and HSD17B4

275. Fatty Acid Beta Oxidation (C22->C20), Peroxisomal (FAOXC22C20x)
   CoA + docosanoyl-CoA + H2O + NAD+ + O2 -> acetyl-CoA + eicosanoyl-CoA + H+ + H2O2 + NADH  (peroxisome)
   Genes: ACOX1 and EHHADH and ACAA1 and HSD17B4
   Evidence: PMID 11124748

276. Transport into the Mitochondria (Carnitine) (HEXCCRNt)
   hexacosanoylcarnitine [cytosol] <-> hexacosanoylcarnitine [mitochondria]
   Genes: SLC25A20

277. Heptadecanoate Transport into the Mitochondria (HPDCACRNt), EC 1.1.1.88
   heptadecanoylcarnitine [cytosol] <-> heptadecanoylcarnitine [mitochondria]
   Genes: SLC25A20
   Evidence: PMID 14598172

278. Lecithin-Cholesterol Acyltransferase (LCAT1e), EC 2.3.1.43
   cholesterol + PC-LD pool -> cholesterol-ester pool + 2-lysolecithin pool  (extracellular)
   Genes: LCAT
   Evidence: PMID 11435418, 11966470

279. Transport into the Mitochondria (Carnitine) (LGNCCRNt)
   tetracosanoylcarnitine [cytosol] <-> tetracosanoylcarnitine [mitochondria]
   Genes: SLC25A20

280. Transport into the Mitochondria (Carnitine) (LNELDCCRNt), EC 4.4.1.5
   (6Z,9Z)-octadecadienoylcarnitine [cytosol] <-> (6Z,9Z)-octadecadienoylcarnitine [mitochondria]
   Genes: SLC25A20

281. Transport into the Mitochondria (Carnitine) (LNLCCRNt)
   linoleic-carnitine [cytosol] <-> linoleic-carnitine [mitochondria]
   Genes: SLC25A20

282. Transport into the Mitochondria (Carnitine) (LNLNCGCRNt)
   gamma-linolenoylcarnitine [cytosol] <-> gamma-linolenoylcarnitine [mitochondria]
   Genes: SLC25A20

283. Malonyl Coenzyme A-Acp Transacylase, Mitochondrial (MCOATAm), EC 2.3.1.39
   malonyl-CoA + [ACP] <-> CoA + malonyl-[ACP]  (mitochondria)
   Genes: MCAT
   Evidence: PMID 12882974

284. Transport into the Mitochondria (Carnitine) (NRVNCCRNt), EC 1.14.13.39
   (15Z)-tetracosenoylcarnitine [cytosol] <-> (15Z)-tetracosenoylcarnitine [mitochondria]
   Genes: SLC25A20

285. Transport into the Cytosol from Peroxisome (Carnitine) (PCRNtc)
   O-propanoylcarnitine [peroxisome] -> O-propanoylcarnitine [cytosol]
   Evidence: PMID 7654220

286. Transport into the Mitochondria from Cytosol (Carnitine) (PCRNtm)
   O-propanoylcarnitine [cytosol] <-> O-propanoylcarnitine [mitochondria]
   Genes: SLC25A20
   Evidence: PMID 7654220

287. Pentadecanoate Transport into the Mitochondria (PTDCACRNt), EC 4.2.1.17
   pentadecanoylcarnitine [cytosol] <-> pentadecanoylcarnitine [mitochondria]
   Genes: SLC25A20
   Evidence: PMID 14598172

288. Transport into the Mitochondria (Carnitine) (STRDNCCRNt), EC 2.4.99.7
   (6Z,9Z,12Z,15Z)-octadecatetraenoylcarnitine [cytosol] <-> (6Z,9Z,12Z,15Z)-octadecatetraenoylcarnitine [mitochondria]
   Genes: SLC25A20

289. Transport into the Mitochondria (Carnitine) (TETPENT3CRNt)
   (9Z,12Z,15Z,18Z,21Z)-tetracosapentaenoylcarnitine [cytosol] <-> (9Z,12Z,15Z,18Z,21Z)-tetracosapentaenoylcarnitine [mitochondria]
   Genes: SLC25A20

290. Transport into the Mitochondria (Carnitine) (TETPENT6CRNt), EC 3.6.1.15
   (6Z,9Z,12Z,15Z,18Z)-tetracosapentaenoylcarnitine [cytosol] <-> (6Z,9Z,12Z,15Z,18Z)-tetracosapentaenoylcarnitine [mitochondria]
   Genes: SLC25A20

291. Transport into the Mitochondria (Carnitine) (TETTET6CRNt)
   (9Z,12Z,15Z,18Z)-tetracosatetraenoylcarnitine [cytosol] <-> (9Z,12Z,15Z,18Z)-tetracosatetraenoylcarnitine [mitochondria]
   Genes: SLC25A20

292. Transport into the Mitochondria (Carnitine) (TMNDNCCRNt), EC 1.11.1.7
   (5Z,8Z,11Z,14Z,17Z)-eicosapentaenoylcarnitine [cytosol] <-> (5Z,8Z,11Z,14Z,17Z)-eicosapentaenoylcarnitine [mitochondria]
   Genes: SLC25A20

293. Transport into the Mitochondria (Carnitine) (TTDCRNt), EC 2.7.1.28
   tetradecenoylcarnitine(5) [cytosol] <-> tetradecenoylcarnitine(5) [mitochondria]
   Genes: SLC25A20

294. Long-Chain-Fatty-Acid---Coa Ligase (r1251), EC 6.2.1.3
   ATP + CoA + palmitolate -> AMP + PPi + (2E)-hexadecenoyl-CoA  (endoplasmic reticulum)
   Genes: SLC27A2 or ACSL6 or ACSL1 or ACSL4 or ACSL5 or ACSBG2 or ACSL3
   Evidence: PMID 8584017

295. Long-Chain-Fatty-Acid---Coa Ligase (r1252), EC 6.2.1.3
   ATP + CoA + palmitolate -> AMP + PPi + (2E)-hexadecenoyl-CoA  (cytosol)
   Genes: SLC27A2 or ACSL6 or ACSL1 or ACSL4 or ACSL5 or ACSBG2 or ACSL3
   Evidence: PMID 8584017

296. Long-Chain-Fatty-Acid---Coa Ligase (r1253), EC 6.2.1.3
   ATP + CoA + 8 H+ + stearidonic acid -> AMP + PPi + stearoyl-CoA  (endoplasmic reticulum)
   Genes: SLC27A2 or ACSL6 or ACSL1 or ACSL4 or ACSL5 or ACSBG2 or ACSL3
   Evidence: PMID 8584017

297. Long-Chain-Fatty-Acid---Coa Ligase (r1259), EC 6.2.1.3
   ATP + CoA + linolenate -> AMP + gamma-linolenoyl-CoA + PPi  (endoplasmic reticulum)
   Genes: SLC27A2 or ACSL6 or ACSL1 or ACSL4 or ACSL5 or ACSBG2 or ACSL3
   Evidence: PMID 8584017

298. RE3103R, EC 3.3.2.9
   gamma-linolenoyl-CoA + H+ + malonyl-CoA -> CO2 + CoA + 3-oxo-dihomo-gamma-linolenoyl-CoA  (endoplasmic reticulum)
   Genes: ELOVL2 or ELOVL5 or ELOVL6 or ELOVL1
   Evidence: PMID 10970790

299. Long-Chain-Acyl Coenzyme A Dehydrogenase (r1481), EC 2.3.1.86
   3-oxooleoyl-CoA + CoA -> acetyl-CoA + palmitoleoyl-CoA  (mitochondria)
   Genes: (HADHB and ACAA2) or (HADHB and ACAA1)

300. 3-Hydroxyacyl Coenzyme A Dehydrogenase (RE0512C), EC 1.1.1.35
   NAD+ + (3S)-3-hydroxylinoleoyl-CoA <-> H+ + NADH + 3-oxolinoleoyl-CoA  (cytosol)
   Evidence: PMID 7846063

301. Long-Chain-Fatty-Acid- Coenzyme A Ligase (RE1514M), EC 6.2.1.3
   ATP + CoA + linoleate <-> AMP + linoleoyl-CoA + PPi  (mitochondria)
   Genes: ACSL6 or ACSL1 or ACSL4 or ACSL5 or ACSL3
   Evidence: PMID 10479480, 10675551, 11707336, 9784915

302. Beta Oxidation of Fatty Acid (FAOXC182806m), EC 4.2.1.74
   5 CoA + 3 FAD + 5 H2O + linoleoyl-CoA + 5 NAD+ -> 5 acetyl-CoA + 3 FADH2 + 5 H+ + 5 NADH + octanoyl-CoA  (mitochondria)
   Genes: ACADS or ACADM

303. Fatty Acid Beta Oxidation (C18:2->C16:2), Mitochondrial (FAOXC182C162m)
   CoA + FAD + H2O + linoleoyl-CoA + NAD+ -> acetyl-CoA + FADH2 + H+ + NADH + 7,10-Hexadecadienoyl Coenzyme A  (mitochondria)
   Genes: HADHB and HADHA and ACADVL

304. Fatty Acid Beta Oxidation (C16:2->C14:2), Mitochondrial (FAOXC162C142m)
   CoA + FAD + H2O + NAD+ + 7,10-Hexadecadienoyl Coenzyme A -> acetyl-CoA + FADH2 + H+ + NADH + 5,8-Tetradecadienoyl Coenzyme A  (mitochondria)
   Genes: HADHB and HADHA and ACADVL
   Evidence: PMID 20195903, 20490924

305. Fatty Acid Beta Oxidation (C18:2->C18:2Oh), Mitochondrial (FAOXC182C182OHm)
   FAD + H2O + linoleoyl-CoA -> FADH2 + 3-Hydroxyoctadecadienoyl Coenzyme A  (mitochondria)
   Genes: HADHA and ACADVL
   Evidence: PMID 9510849

306. Transport of 3-Hydroxyoctadecadienoyl Coenzyme A from Mitochondria into Cytosol (OCTDEC2ACBP)
   3-Hydroxyoctadecadienoyl Coenzyme A [mitochondria] <-> 3-Hydroxyoctadecadienoyl Coenzyme A [cytosol]
   Genes: DBI
   Evidence: PMID 20511713, 11859412, 16908521, 8001684

307. Long-Chain-Fatty-Acid- Coenzyme A Ligase (RE1514X), EC 6.2.1.3
   ATP + CoA + linoleate <-> AMP + linoleoyl-CoA + PPi  (peroxisome)
   Genes: SLC27A2 or ACSL6 or ACSL1 or ACSL4 or ACSL5 or ACSL3
   Evidence: PMID 10479480, 10675551, 11707336, 9784915

308. Palmitoyl Coenzyme A:L-Carnitine O-Palmitoyltransferase (r0440), EC 2.3.1.21
   L-carnitine + linoleoyl-CoA -> CoA + linoleic-carnitine  (peroxisome)
   Genes: CPT1A and CPT2
   Evidence: PMID 1735445, 1988962, 2355017, 6361812, 7892212

309. RE1516X, EC 1.3.99.13
   FAD + linoleoyl-CoA <-> FADH2 + trans,cis,cis-2,9,12-octadecatrienoyl-CoA  (peroxisome)
   Genes: ACOX1 or ACOX3
   Evidence: PMID 10407780, 11356167, 8973539

310. RE1517X, EC 1.3.99.13
   cis,cis-palmito-7,10-dienoyl-CoA + FAD <-> FADH2 + trans,cis,cis-2,7,10-hexadecatrienoyl-CoA  (peroxisome)
   Genes: ACOX1 or ACOX3
   Evidence: PMID 10407780, 11356167, 8973539

311. RE1518X, EC 1.3.99.13
   cis,cis-myristo-5,8-dienoyl-CoA + FAD <-> FADH2 + trans-2-cis,cis-5,8-tetradecatrienoyl-CoA  (peroxisome)
   Genes: ACOX1 or ACOX3
   Evidence: PMID 10407780, 11356167, 8973539

312. 3-Hydroxyacyl Coenzyme A Dehydrogenase (RE1525C), EC 1.1.1.35
   NAD+ + (3S)-3-hydroxy-cis,cis-palmito-7,10-dienoyl-CoA <-> H+ + NADH + 3-oxo-cis,cis-7,10-hexadecadienoyl-CoA  (cytosol)
   Evidence: PMID 10407780, 7775433

313. 3-Hydroxyacyl Coenzyme A Dehydrogenase (RE1526C), EC 1.1.1.35
   NAD+ + 3(S)-hydroxy-(5Z,8Z)-tetradecadienoyl-CoA <-> H+ + NADH + 3-oxo-cis,cis-5,8-tetradecadienoyl-CoA  (cytosol)
   Evidence: PMID 11451959

314. 3-Hydroxyacyl Coenzyme A Dehydrogenase (RE1527C), EC 1.1.1.35
   NAD+ + (3S)-3-hydroxydodec-cis-6-enoyl-CoA <-> H+ + NADH + 3-oxolaur-6-cis-enoyl-CoA  (cytosol)
   Evidence: PMID 11451959

315. 3-Hydroxyacyl Coenzyme A Dehydrogenase (RE2908C), EC 1.1.1.35
   NAD+ + (S)-3-hydroxypalmitoleoyl-CoA <-> H+ + NADH + 3-oxopalmitoleoyl-CoA  (cytosol)
   Evidence: PMID 11427448, 7923814, 8319713, 9920399

316. 3-Hydroxyacyl Coenzyme A Dehydrogenase (RE2909C), EC 1.1.1.35
   NAD+ + cis-(3S)-hydroxytetradec-7-enoyl-CoA <-> H+ + NADH + 3-oxomyrist-7-enoyl-CoA  (cytosol)
   Evidence: PMID 11427448, 7923814, 8319713, 9920399

317. 3-Hydroxyacyl Coenzyme A Dehydrogenase (RE2910C), EC 1.1.1.35
   NAD+ + 3(S)-3-Hydroxydodecen-(5Z)-Oyl Coenzyme A <-> H+ + NADH + 3-Oxolaur-Cis-5-Enoyl Coenzyme A  (cytosol)
   Evidence: PMID 11427448

318. Long-Chain-Fatty-Acid- Coenzyme A Ligase (RE2912M), EC 6.2.1.3
   ATP + CoA + palmitolate -> AMP + palmitoleoyl-CoA + PPi  (mitochondria)
   Genes: ACSL6 or ACSL1 or ACSL4 or ACSL5 or ACSL3
   Evidence: PMID 10479480, 9784915

319. Long-Chain-Fatty-Acid- Coenzyme A Ligase (RE2912X), EC 6.2.1.3
   ATP + CoA + palmitolate -> AMP + palmitoleoyl-CoA + PPi  (peroxisome)
   Genes: SLC27A2 or ACSL6 or ACSL1 or ACSL4 or ACSL5 or ACSL3
   Evidence: PMID 10479480, 9784915

320. RE2913X, EC 1.3.99.3
   FAD + palmitoleoyl-CoA <-> FADH2 + trans,cis-hexadeca-2,9-dienoyl-CoA  (peroxisome)
   Genes: ACOX1 or ACOX3
   Evidence: PMID 1047780, 11135616, 8973539

321. RE2914X, EC 1.3.99.3
   (7Z)-tetradecenoyl-CoA + FAD <-> FADH2 + trans,cis-myristo-2,7-dienoyl-CoA  (peroxisome)
   Genes: ACOX1 or ACOX3
   Evidence: PMID 1047780, 11135616, 8973539

322. RE2915M, EC 1.3.99.3
   FADH2 + Trans,Cis-Dodeca-2,5-Dienoyl Coenzyme A <-> (5Z)-dodecenoyl-CoA + FAD  (mitochondria)
   Genes: ACOX1 or ACADL or ACADSB or ACADM
   Evidence: PMID 1047780, 11135616, 8973539

323. RE2915X, EC 1.3.99.3
   FADH2 + Trans,Cis-Dodeca-2,5-Dienoyl Coenzyme A <-> (5Z)-dodecenoyl-CoA + FAD  (peroxisome)
   Genes: ACOX1 or ACOX3
   Evidence: PMID 1047780, 11135616, 8973539

324. Enoyl Coenzyme A Hydratase (RE2921M), EC 4.2.1.17
   H2O + Trans,Cis-Dodeca-2,5-Dienoyl Coenzyme A <-> 3(S)-3-Hydroxydodecen-(5Z)-Oyl Coenzyme A  (mitochondria)
   Genes: HADHB or HADHA or ECHS1 or EHHADH
   Evidence: PMID 10407780, 7923814, 9568246, 9920399

325. 3-Hydroxyacyl Coenzyme A Dehydrogenase (RE2910M), EC 1.1.1.35
   NAD+ + 3(S)-3-Hydroxydodecen-(5Z)-Oyl Coenzyme A <-> H+ + NADH + 3-Oxolaur-Cis-5-Enoyl Coenzyme A  (mitochondria)
   Genes: HADHB or HADHA or EHHADH or HSD17B10 or HADH or HSD17B4
   Evidence: PMID 11427448

326. Enoyl Coenzyme A Hydratase (RE2921X), EC 4.2.1.17
   H2O + Trans,Cis-Dodeca-2,5-Dienoyl Coenzyme A <-> 3(S)-3-Hydroxydodecen-(5Z)-Oyl Coenzyme A  (peroxisome)
   Genes: EHHADH
   Evidence: PMID 10407780, 7923814, 9568246, 9920399

327. 3-Hydroxyacyl Coenzyme A Dehydrogenase (RE2910X), EC 1.1.1.35
   NAD+ + 3(S)-3-Hydroxydodecen-(5Z)-Oyl Coenzyme A <-> H+ + NADH + 3-Oxolaur-Cis-5-Enoyl Coenzyme A  (peroxisome)
   Genes: EHHADH or HSD17B4
   Evidence: PMID 11427448

328. Acyl Coenzyme A Oxidase (RE2998M), EC 1.3.3.6
   cis,cis-myristo-5,8-dienoyl-CoA + O2 -> H2O2 + trans-2-cis,cis-5,8-tetradecatrienoyl-CoA  (mitochondria)
   Genes: ACOX1
   Evidence: PMID 10407780, 7775433

329. Dodecenoyl Coenzyme A Isomerase (RE2999M), EC 5.3.3.8
   trans-2-cis,cis-5,8-tetradecatrienoyl-CoA <-> (3E,5Z,8Z)-Tetradecatrienoyl Coenzyme A  (mitochondria)
   Genes: ECI2 or EHHADH or ECI1
   Evidence: PMID 10407780, 7775433

330. RE3000M, EC 2.3.1.16
   (3E,5Z,8Z)-Tetradecatrienoyl Coenzyme A <-> Trans-2-Cis,Cis-4,8-Tetradecatrienoyl Coenzyme A  (mitochondria)
   Genes: ECH1
   Evidence: PMID 10407780, 7775433

331. 2,4-Dienoyl Coenzyme A Reductase (NADPH) (RE3001M), EC 1.3.1.34
   H+ + NADPH + Trans-2-Cis,Cis-4,8-Tetradecatrienoyl Coenzyme A <-> NADP+ + Trans-3-Cis-8-Tetradecadienoyl Coenzyme A  (mitochondria)
   Genes: DECR1
   Evidence: PMID 10407780, 7775433

332. Dodecenoyl Coenzyme A Isomerase (RE3003M), EC 5.3.3.8
   Trans-2-Cis-8-Tetradecadienoyl Coenzyme A <-> Trans-3-Cis-8-Tetradecadienoyl Coenzyme A  (mitochondria)
   Genes: ECI2 or EHHADH or ECI1
   Evidence: PMID 10407780, 7775433

333. Enoyl Coenzyme A Hydratase (RE3004M), EC 4.2.1.17
   H2O + Trans-2-Cis-8-Tetradecadienoyl Coenzyme A <-> (3S)-3-Hydroxy-Cis-8-Tetradecenoyl Coenzyme A  (mitochondria)
   Genes: HADHB or HADHA or ECHS1 or EHHADH
   Evidence: PMID 10407780, 7775433

334. 3-Hydroxyacyl Coenzyme A Dehydrogenase (RE3005M), EC 1.1.1.35
   NAD+ + (3S)-3-Hydroxy-Cis-8-Tetradecenoyl Coenzyme A <-> H+ + NADH + 3-Oxo-Cis-8-Tetradecenoyl Coenzyme A  (mitochondria)
   Genes: EHHADH or HSD17B10 or HADH or HSD17B4
   Evidence: PMID 10407780, 7775433

335. Phytanate- Coenzyme A Ligase (RE3075C), EC 6.2.1.24
   ATP + CoA + phytanic acid <-> AMP + PPi + 3(S)-Phytanoyl Coenzyme A  (cytosol)
   Evidence: PMID 11356164

336. Phytanate- Coenzyme A Ligase (RE3075X), EC 6.2.1.24
   ATP + CoA + phytanic acid <-> AMP + PPi + 3(S)-Phytanoyl Coenzyme A  (peroxisome)
   Genes: SLC27A2
   Evidence: PMID 11356164

337. Phytanoyl Coenzyme A Dioxygenase (RE3066X), EC 1.14.11.18
   AKG + O2 + 3(S)-Phytanoyl Coenzyme A -> CO2 + succinate + 3(S)-2-Hydroxyphytanoyl Coenzyme A  (peroxisome)
   Genes: PHYH
   Evidence: PMID 8954107

338. RE3072X, EC 1.2.1.3
   3(S)-2-Hydroxyphytanoyl Coenzyme A <-> 2(S)-pristanal + formyl-CoA  (peroxisome)
   Genes: HACL1
   Evidence: PMID 10468558

339. Long-Chain-Aldehyde Dehydrogenase (RE3073X), EC 1.2.1.48
   2(S)-pristanal + H2O + NAD+ <-> 2 H+ + NADH + pristanic acid  (peroxisome)
   Evidence: PMID 11356164, 9662422

340. Long-Chain-Fatty-Acid- Coenzyme A Ligase (RE3074X), EC 6.2.1.3
   ATP + CoA + pristanic acid <-> (2S)-pristanoyl-CoA + AMP + PPi  (peroxisome)
   Genes: SLC27A2 or ACSL6 or ACSL1 or ACSL4 or ACSL5 or ACSL3
   Evidence: PMID 11060359, 11356164

341. Fatty Acid Activation (C15), Peroxisomal (FAOXC15ATPx)
   ATP + CoA + pristanic acid -> AMP + PPi + Pristanoyl Coenzyme A  (peroxisome)
   Genes: SLC27A2
   Evidence: PMID 11591435, 10198260

342. Peroxisomal Lumped Long Chain Fatty Acid Oxidation (PEROXx), EC 3.1.4.17
   3 CoA + 3 H2O + 3 NAD+ + 2 O2 + Pristanoyl Coenzyme A -> acetyl-CoA + 5 H+ + 2 H2O2 + 3 NADH + 2 propanoyl-CoA + 4,8-Dimethylnonanoyl Coenzyme A  (peroxisome)
   Genes: EHHADH and ACAA1 and HSD17B4 and ACOX3
   Evidence: PMID 11591435, 12814641, 15599942, 1679347, 7487879, 8188243

343. Carnitine Dimethyl Nonanoyl Transferase, Revsible, Peroxisomal (CSNAT2x), EC 2.3.1.7
   L-carnitine + 4,8-Dimethylnonanoyl Coenzyme A <-> CoA + 4,8-dimethylnonanoylcarnitine  (peroxisome)
   Genes: CRAT or CROT
   Evidence: PMID 15464416, 7829107

344. Peroxisomal Acyl Coenzyme A Thioesterase (PTE3x)
   H2O + Pristanoyl Coenzyme A -> CoA + H+ + pristanic acid  (peroxisome)
   Genes: LOC111176277
   Evidence: PMID 10944470

345. Fatty Acid Beta Oxidation (C15Br->C13Br), Peroxisomal (FAOXC15BRC13BRx)
   CoA + H2O + NAD+ + O2 + Pristanoyl Coenzyme A -> 4,8,12-trimethyltridecanoyl-CoA + H+ + H2O2 + NADH + propanoyl-CoA  (peroxisome)
   Genes: EHHADH and ACAA1 and HSD17B4 and ACOX3
   Evidence: PMID 11591435

346. Fatty Acid Beta Oxidation (C13Br->C11Br), Peroxisomal (FAOXC13BRC11BRx)
   4,8,12-trimethyltridecanoyl-CoA + CoA + H2O + NAD+ + O2 -> acetyl-CoA + H+ + H2O2 + NADH + 2,6,10-Trimethyl Undecanoyl Coenzyme A  (peroxisome)
   Genes: EHHADH and ACAA1 and HSD17B4 and ACOX3
   Evidence: PMID 11591435

347. Fatty Acid Beta Oxidation (C11Br->C9Br), Peroxisomal (FAOXC11BRC9BRx)
   CoA + H2O + NAD+ + O2 + 2,6,10-Trimethyl Undecanoyl Coenzyme A -> H+ + H2O2 + NADH + propanoyl-CoA + 4,8-Dimethylnonanoyl Coenzyme A  (peroxisome)
   Genes: EHHADH and ACAA1 and HSD17B4 and ACOX3
   Evidence: PMID 11591435

348. RE3104 (RE3104R), EC 3.3.2.9
   H+ + NADPH + trans-2-cis,cis,cis-8,11,14-eicosatetraenoyl-CoA <-> dihomo-gamma-linolenoyl-CoA + NADP+  (endoplasmic reticulum)
   Genes: ELOVL1
   Evidence: PMID 10970790